Organism: Ovis aries

Ligands in cell-cell communication lists:
1. DHH: listed by ConnectomeDB2025; inferred from the human pair; PMID 9811851
2. IHH: listed by ConnectomeDB2025; inferred from the human pair; PMID 9811851
3. SHH: listed by ConnectomeDB2025; inferred from the human pair; PMID 9811851

Receptor: PTCH2